Organism: Mus musculus (translated from human by orthology)

Regulation collected from pathway and interaction resources:
Creb1 (Cyclic AMP-responsive element-binding protein 1) activates [this gene product] [SPIKE; PMID 20864035]

Target: Susd3
Identifier: Q9D176
Protein name: Sushi domain-containing protein 3